# Amino acid metabolism > biosynthesis > aspartate family > asparagine > L-asparaginase

Organism: Triticum dicoccoides
Source: MapMan bin assignment (PLAZA 5.0)

Genes assigned to this bin (4):
- TRIDC2BG077640
- TRIDC3AG008010
- LOC119356822 (probable isoaspartyl peptidase/L-asparaginase 2)
- LOC119356820 (probable isoaspartyl peptidase/L-asparaginase 2)

Identifier: 4.1.2.1.2
Parent bin: Amino acid metabolism > biosynthesis > aspartate family > asparagine
